Organism: Aquilegia oxysepala
Source: MapMan bin assignment (PLAZA 5.0)

Polymerase activities (28):
Aqoxy1G00370, Aqoxy1G00755, Aqoxy1G00764, Aqoxy219s001, Aqoxy2G02327, Aqoxy2G03815, Aqoxy2G03893, Aqoxy2G03962, Aqoxy3G00012, Aqoxy3G00923, Aqoxy3G02702, Aqoxy3G03081, Aqoxy3G03170, Aqoxy3G04101, Aqoxy4G00005, Aqoxy4G02698, Aqoxy5G02393, Aqoxy5G03523, Aqoxy5G04308, Aqoxy6G03036, Aqoxy7G00299, Aqoxy7G00881, Aqoxy7G01529, Aqoxy7G02391, Aqoxy7G02951,
Aqoxy7G02955, Aqoxy7G03454, Aqoxy7G03597

Transcriptional regulation (61):
Aqoxy5G03451, Aqoxy1G00164, Aqoxy3G03431, Aqoxy2G00952, Aqoxy4G02743, Aqoxy2G00322, Aqoxy2G00149, Aqoxy5G04089, Aqoxy378s002, Aqoxy2G03191, Aqoxy5G03458, Aqoxy5G04167, Aqoxy5G03457, Aqoxy1G01661, Aqoxy2G01041, Aqoxy3G01903, Aqoxy2G01057, Aqoxy6G02125, Aqoxy5G02327, Aqoxy4G01138, Aqoxy2G00685, Aqoxy144s001, Aqoxy1G03823, Aqoxy6G01115, Aqoxy2G00941,
Aqoxy2G02376, Aqoxy7G01354, Aqoxy1G01176, Aqoxy5G02329, Aqoxy2G00619, Aqoxy4G02742, Aqoxy2G00956, Aqoxy7G01192, Aqoxy5G02328, Aqoxy2G00951, Aqoxy3G02590, Aqoxy6G03057, Aqoxy2G00150, Aqoxy4G02698, Aqoxy3G02800, Aqoxy7G02692, Aqoxy7G00897, Aqoxy2G00953, Aqoxy4G02215, Aqoxy3G00403, Aqoxy3G03653, Aqoxy2G02421, Aqoxy6G00569, Aqoxy7G01191, Aqoxy5G02599,
Aqoxy5G03450, Aqoxy3G03472, Aqoxy2G00954, Aqoxy1G03085, Aqoxy6G01086, Aqoxy3G02795, Aqoxy2G01782, Aqoxy5G03452, Aqoxy5G03469, Aqoxy3G00727_Aqoxy3G00728, Aqoxy1G00295

MapMan bin: RNA biosynthesis > organelle machinery
Identifier: 15.6
Parent bin: RNA biosynthesis
Child terms with annotated genes: RNA biosynthesis > organelle machinery > RNA polymerase activities (28); RNA biosynthesis > organelle machinery > transcriptional regulation (61)
